Organism: Ditibartonella apihabitans. Proteins placed by automatic annotation (unreviewed entries).

Sub-pathway: 2-oxobutanoate from L-threonine
Step 1 of 1: threonine ammonia-lyase (EC 4.3.1.19). Genes: ilvA (BBC0178_014630, A0A1U9MCB3)
  L-threonine = 2-oxobutanoate + NH4(+) [RHEA:22108]

Sub-pathway: L-isoleucine from 2-oxobutanoate
Step 1 of 4: acetolactate synthase (EC 2.2.1.6). Genes: BBC0178_010790 (A0A1U9MAL5), BBC0178_010800 (A0A1U9MAT5)
  2 pyruvate + H(+) = (2S)-2-acetolactate + CO2 [RHEA:25249]
Step 2 of 4: ketol-acid reductoisomerase (NADP(+)) (EC 1.1.1.86); ketol-acid reductoisomerase [NAD(P)(+)] (EC 1.1.1.383). Genes: ilvC (BBC0178_014880, A0A1U9MBU9)
  (2R)-2,3-dihydroxy-3-methylbutanoate + NADP(+) = (2S)-2-acetolactate + NADPH + H(+) [RHEA:22068]
  (2R,3R)-2,3-dihydroxy-3-methylpentanoate + NADP(+) = (S)-2-ethyl-2-hydroxy-3-oxobutanoate + NADPH + H(+) [RHEA:13493]
Step 3 of 4: dihydroxy-acid dehydratase (EC 4.2.1.9). Genes: ilvD (BBC0178_002400, A0A1U9M8V4)
  (2R,3R)-2,3-dihydroxy-3-methylpentanoate = (S)-3-methyl-2-oxopentanoate + H2O [RHEA:27694]
  (2R)-2,3-dihydroxy-3-methylbutanoate = 3-methyl-2-oxobutanoate + H2O [RHEA:24809]
Step 4 of 4: branched-chain-amino-acid transaminase (EC 2.6.1.42). Genes: BBC0178_012430 (A0A1U9MBN6)
  L-valine + 2-oxoglutarate = 3-methyl-2-oxobutanoate + L-glutamate [RHEA:24813]
  L-leucine + 2-oxoglutarate = 4-methyl-2-oxopentanoate + L-glutamate [RHEA:18321]
  L-isoleucine + 2-oxoglutarate = (S)-3-methyl-2-oxopentanoate + L-glutamate [RHEA:24801]

Pathway: L-isoleucine biosynthesis (amino-acid biosynthesis) in Ditibartonella apihabitans.
